# Protein export - Streptococcus oralis
KEGG pathway sor03060
Organism: Streptococcus oralis (Prokaryotes > Bacteria > Bacilli > Streptococcus)
The steps and any description are KEGG's general ones. This genome's genes are matched to them by orthology.
Class: Genetic Information Processing > Folding, sorting and degradation

The protein export is the active transport of proteins from the cytoplasm to the exterior of the cell, or to the periplasmic compartment in Gram-negative bacteria. The sec dependent pathway is the general protein export system that transports newly synthesized proteins into or across the cell membrane. The translocation channel is formed from a conserved trimeric membrane protein complex, called the Sec61/SecY complex. The twin-arginine translocation (Tat) pathway is another protein transport system that transports folded proteins in bacteria, archaea, and chloroplasts. Many Tat systems comprise three functionally different membrane proteins, TatA, TatB, and TatC, but TatA and TatE seem to have overlapping functions, with TatA having by far the more important role.

## Genes
secY (SOR_1580): preprotein translocase subunit SecY [K03076]
secY (SOR_1758): preprotein translocase, SecY subunit [K03076]
secE (SOR_0192): preprotein translocase, SecE subunit [K03073]
secG (SOR_1175): preprotein translocase subunit SecG [K03075]
yajC (SOR_0184): preprotein translocase subunit YajC [K03210]
oxaA1 (SOR_0180): preprotein translocase subunit YidC1 [K03217]
oxaA2 (SOR_0256): Preprotein translocase subunit YidC2 [K03217]
secA (SOR_0540): preprotein translocase, SecA subunit [K03070; EC 7.4.2.8]
secA (SOR_1576): preprotein translocase subunit SecA [K03070; EC 7.4.2.8]
srp54 (SOR_1137): signal recognition particle protein [K03106; EC 3.6.5.4]
ffs (SOR_0024): scRNA, 4,5S RNA, signal recognition particle [K01983]
ftsY (SOR_0912): SRPR, signal recognition particle-docking protein [K03110]
sipA (SOR_1069): SipA [K03100; EC 3.4.21.89]
SOR_1620: signal peptidase I [K03100; EC 3.4.21.89]
lspA (SOR_1232): signal peptidase II (lipoprotein signal peptidase) [K03101; EC 3.4.23.36]
